Organism: Acetobacter pasteurianus NBRC 3278. Proteins placed by automatic annotation (unreviewed entries).

Member: pyrroloquinoline-quinone synthase (EC 1.3.3.11). Genes: pqqC (NBRC3278_1983, A0A401X4R6)
  6-(2-amino-2-carboxyethyl)-7,8-dioxo-1,2,3,4,7,8-hexahydroquinoline-2,4-dicarboxylate + 3 O2 = pyrroloquinoline quinone + 2 H2O2 + 2 H2O + H(+) [RHEA:10692]
Member: PqqA peptide cyclase (EC 1.21.98.4). Genes: pqqE (NBRC3278_1985, A0A401X4S6)
  [PQQ precursor protein] + S-adenosyl-L-methionine = E-Y cross-linked-[PQQ precursor protein] + 5'-deoxyadenosine + L-methionine + H(+) [RHEA:56836]
Other members. Genes: pqqD (NBRC3278_1984, A0A401X4S7), pqqB (NBRC3278_1982, A0A401X5D9)

Pathway: pyrroloquinoline quinone biosynthesis (cofactor biosynthesis) in Acetobacter pasteurianus NBRC 3278.
